ADP-L-glycero-beta-D-manno-heptose biosynthesis in Vibrio gigantis

Class: Nucleotide-sugar biosynthesis. Proteins placed by automatic annotation (unreviewed entries).

Sub-pathway: ADP-L-glycero-beta-D-manno-heptose from D-glycero-beta-D-manno-heptose 7-phosphate
Step 3 of 4: D-glycero-beta-D-manno-heptose 1-phosphate adenylyltransferase (EC 2.7.7.70); D-glycero-beta-D-manno-heptose-7-phosphate kinase (EC 2.7.1.167). Genes: hldE (F4W18_21365, A0A5M9N8K2)
  D-glycero-beta-D-manno-heptose 1-phosphate + ATP + H(+) = ADP-D-glycero-beta-D-manno-heptose + diphosphate [RHEA:27465]
  D-glycero-beta-D-manno-heptose 7-phosphate + ATP = D-glycero-beta-D-manno-heptose 1,7-bisphosphate + ADP + H(+) [RHEA:27473]
Step 4 of 4: ADP-glyceromanno-heptose 6-epimerase (EC 5.1.3.20). Genes: rfaD (F4W18_16570, A0A5M9NKM2)
  ADP-D-glycero-beta-D-manno-heptose = ADP-L-glycero-beta-D-manno-heptose [RHEA:17577]
